EMBL GEMs Kitasatospora purpeofusca NRRL B 1817: TCA cycle
Organism: Kitasatospora purpeofusca NRRL B 1817
4 reactions and 4 genes.
The model file names no subsystems; reactions are grouped by the subsystem or pathway that their identifiers have in BiGG, VMH, KEGG or MetaCyc, so a group may be only a fragment of its pathway.

reaction | equation | compartment | EC | gene rule | PMID
OOR3r: 2-oxoglutarate synthase (rev) | 2-Oxoglutarate + CoA + H+ + Oxidized ferredoxin -> CO2 + Succinyl-CoA + Reduced ferredoxin | cytosol | 1.2.7.3 | - | -
PC: Pyruvate carboxylase | ATP + Bicarbonate + Pyruvate -> ADP + H+ + Oxaloacetate + Phosphate | cytosol | 6.4.1.1 | WP_030396552.1 | -
PDHcr: Pyruvate dehydrogenase (dihydrolipoamide dehydrogenase) reversible | NAD+ + Dihydrolipoamide -> H+ + NADH + Lipoamide | cytosol | 1.8.1.4 | WP_030397681.1 or (WP_030391113.1 and WP_030393426.1) | -
AKGDa: Oxoglutarate dehydrogenase (lipoamide) | 2-Oxoglutarate + H+ + Lipoamide <-> CO2 + S Succinyldihydrolipoamide | cytosol | 1.2.4.2 | - | -